Organism: Micropruina glycogenica. Proteins placed by automatic annotation (unreviewed entries).

Member: phosphoenolpyruvate carboxykinase (GTP) (EC 4.1.1.32). Genes: pckG (MPLG2_2858, A0A2N9JK08)
  oxaloacetate + GTP = phosphoenolpyruvate + GDP + CO2 [RHEA:10388]
Member: glucose-6-phosphate isomerase (EC 5.3.1.9). Genes: pgi (MPLG2_2622, A0A2N9JJB1)
  alpha-D-glucose 6-phosphate = beta-D-fructose 6-phosphate [RHEA:11816]
Member: triose-phosphate isomerase (EC 5.3.1.1). Genes: tpiA (MPLG2_2054, A0A2N9JG41)
  D-glyceraldehyde 3-phosphate = dihydroxyacetone phosphate [RHEA:18585]
Member: pyruvate carboxylase (EC 6.4.1.1). Genes: pyc (MPLG2_3219, A0A2N9JLK4)
  hydrogencarbonate + pyruvate + ATP = oxaloacetate + ADP + phosphate + H(+) [RHEA:20844]

Pathway: gluconeogenesis (carbohydrate biosynthesis) in Micropruina glycogenica.
